Pathway: Fructose and mannose metabolism - Halothiobacillus neapolitanus
KEGG pathway hna00051
Organism: Halothiobacillus neapolitanus (Prokaryotes > Bacteria > other Gammaproteobacteria > Halothiobacillus)
Projected from a reference pathway through KEGG orthologs, so not all of it need apply to this organism.
Class: Metabolism > Carbohydrate metabolism

GDP-Man biosynthesis, Fru-6P => GDP-Man (module M01000, complete in this genome):
1) D-Fructose 6-phosphate <=> D-Mannose 6-phosphate. D-Mannose 6-phosphate <=> D-Fructose 6-phosphate (R00772, EC 5.3.1.8). Catalysed by mannose-1-phosphate guanylyltransferase / mannose-6-phosphate isomerase: Hneap_0488.
2) D-Mannose 6-phosphate <=> D-Mannose 1-phosphate (R01818, EC 5.4.2.8). Catalysed by phosphomannomutase / phosphoglucomutase: Hneap_0489.
3) D-Mannose 1-phosphate => GDP-mannose. GTP + D-Mannose 1-phosphate <=> Diphosphate + GDP-mannose (R00885, EC 2.7.7.13). Catalysed by mannose-1-phosphate guanylyltransferase / mannose-6-phosphate isomerase: Hneap_0488.

GDP-6-deoxy-Tal biosynthesis, GDP-Man => GDP-6-deoxy-Tal (module M01019, complete in this genome):
1) GDP-mannose => GDP-4-dehydro-6-deoxy-D-mannose. GDP-mannose <=> GDP-4-dehydro-6-deoxy-D-mannose + H2O (R00888, EC 4.2.1.47). Catalysed by GDPmannose 4,6-dehydratase: Hneap_0492.
2) GDP-4-dehydro-6-deoxy-D-mannose => GDP-6-deoxy-D-talose. GDP-6-deoxy-D-talose + NAD+ <=> GDP-4-dehydro-6-deoxy-D-mannose + NADH + H+ (R03396, EC 1.1.1.135). Catalysed by GDP-6-deoxy-D-talose 4-dehydrogenase: Hneap_0493. Alternatively: GDP-6-deoxy-D-talose + NADP+ <=> GDP-4-dehydro-6-deoxy-D-mannose + NADPH + H+ (R03398, EC 1.1.1.135). Catalysed by GDP-6-deoxy-D-talose 4-dehydrogenase: Hneap_0493.

Further reactions:
D-Fructose => D-Fructose 6-phosphate. ATP + D-Fructose <=> ADP + D-Fructose 6-phosphate (R00760, EC 2.7.1.4). Catalysed by fructokinase: Hneap_0426.
D-Fructose 6-phosphate => D-Fructose 1,6-bisphosphate. ATP + D-Fructose 6-phosphate <=> ADP + D-Fructose 1,6-bisphosphate (R00756, EC 2.7.1.11). Catalysed by ATP-dependent phosphofructokinase / diphosphate-dependent phosphofructokinase: Hneap_1858.
D-Fructose 1,6-bisphosphate => D-Fructose 6-phosphate. D-Fructose 1,6-bisphosphate + H2O <=> D-Fructose 6-phosphate + Orthophosphate (R00762, EC 3.1.3.11). Catalysed by fructose-1,6-bisphosphatase I: Hneap_1859.
D-Fructose 6-phosphate <=> D-Fructose 1,6-bisphosphate. Diphosphate + D-Fructose 6-phosphate <=> Orthophosphate + D-Fructose 1,6-bisphosphate (R00764, EC 2.7.1.90). Catalysed by ATP-dependent phosphofructokinase / diphosphate-dependent phosphofructokinase: Hneap_1858.
D-Fructose 1,6-bisphosphate <=> D-Glyceraldehyde 3-phosphate. D-Fructose 1,6-bisphosphate <=> Glycerone phosphate + D-Glyceraldehyde 3-phosphate (R01068, EC 4.1.2.13). Catalysed by fructose-bisphosphate aldolase, class II: Hneap_0405.
D-Glyceraldehyde 3-phosphate <=> Glycerone phosphate (R01015, EC 5.3.1.1). Catalysed by triosephosphate isomerase (TIM): Hneap_1966.
D-Fructose => D-Fructose 1-phosphate. ATP + D-Fructose <=> ADP + D-Fructose 1-phosphate (R00866, EC 2.7.1.3). Catalysed by ketohexokinase: Hneap_0029.
D-Fructose 1-phosphate <=> Glycerone phosphate + D-Glyceraldehyde (R02568, EC 4.1.2.13). Catalysed by fructose-bisphosphate aldolase, class II: Hneap_0405.
D-Mannose => D-Mannose 6-phosphate. Protein N(pi)-phospho-L-histidine + D-Mannose <=> Protein histidine + D-Mannose 6-phosphate (R02630, EC 2.7.1.191). Catalysed by mannose PTS system EIIA component: Hneap_0745.

Modules complete in this genome:
GDP-Man biosynthesis, Fru-6P => GDP-Man (M01000)
GDP-6-deoxy-Tal biosynthesis, GDP-Man => GDP-6-deoxy-Tal (M01019)
